Organism: Micromonospora jinlongensis. Proteins placed by automatic annotation (unreviewed entries).

Member: pyridoxal 5'-phosphate synthase (glutamine hydrolyzing) (EC 4.3.3.6). Genes: pdxS (HNR22_005991, A0A7Y9X6Q4)
  aldehydo-D-ribose 5-phosphate + D-glyceraldehyde 3-phosphate + L-glutamine = pyridoxal 5'-phosphate + L-glutamate + phosphate + 3 H2O + H(+) [RHEA:31507]
Member: pyridoxal 5'-phosphate synthase (glutamine hydrolyzing) (EC 4.3.3.6); glutaminase (EC 3.5.1.2). Genes: pdxT (HNR22_005992, A0A7Y9X8M4)
  aldehydo-D-ribose 5-phosphate + D-glyceraldehyde 3-phosphate + L-glutamine = pyridoxal 5'-phosphate + L-glutamate + phosphate + 3 H2O + H(+) [RHEA:31507]
  L-glutamine + H2O = L-glutamate + NH4(+) [RHEA:15889]

Pathway: pyridoxal 5'-phosphate biosynthesis (cofactor biosynthesis) in Micromonospora jinlongensis.
